glycolipid desaturation

Organism: Amaranthus hypochondriacus
Source: AhypochondriacusCyc enzyme list, placed on PMN pathways by enzyme name (computationally predicted pathway/genome database)

Steps:
1. 1-18:1-2-16:0-monogalactosyldiacylglycerol + dioxygen + 2 reduced ferredoxin [iron-sulfur] cluster + 2 H+ => 1-18:2-2-16:0-monogalactosyldiacylglycerol + 2 H2O + 2 oxidized ferredoxin [iron-sulfur] cluster (EC 1.14.19.23; RXN-8294)
   no enzyme is linked to this step in the database
2. 1-18:2-2-16:0-monogalactosyldiacylglycerol + dioxygen + 2 reduced ferredoxin [iron-sulfur] cluster + 2 H+ => 1-18:3-2-16:0-monogalactosyldiacylglycerol + 2 H2O + 2 oxidized ferredoxin [iron-sulfur] cluster (EC 1.14.19.35; RXN-8295)
   no enzyme is linked to this step in the database
3. 1-18:3-2-16:0-monogalactosyldiacylglycerol + dioxygen + 2 reduced ferredoxin [iron-sulfur] cluster + 2 H+ => 1-18:3-2-16:1-monogalactosyldiacylglycerol + 2 H2O + 2 oxidized ferredoxin [iron-sulfur] cluster (EC 1.14.19.42; RXN-8307)
   enzyme: 1-18:3-2-16:0-monogalactosyldiacylglycerol desaturase, encoded by AH001962, AH001965, AH001964, AH001963, AH004742, AH004740, AH003161, AH003126
4. 1-18:2-2-16:0-monogalactosyldiacylglycerol + dioxygen + 2 reduced ferredoxin [iron-sulfur] cluster + 2 H+ => 1-18:2-2-16:1-monogalactosyldiacylglycerol + 2 H2O + 2 oxidized ferredoxin [iron-sulfur] cluster (EC 1.14.19.42; RXN-8304)
   enzyme: 1-18:2-2-16:0-monogalactosyldiacylglycerol desaturase, encoded by AH001962, AH001965, AH001964, AH001963, AH004742, AH004740, AH003161, AH003126
   follows step 1
5. 1-18:1-2-16:0-monogalactosyldiacylglycerol + dioxygen + 2 reduced ferredoxin [iron-sulfur] cluster + 2 H+ => 1-18:1-2-16:1-monogalactosyldiacylglycerol + 2 H2O + 2 oxidized ferredoxin [iron-sulfur] cluster (EC 1.14.19.42; RXN-1728)
   enzyme: 1-18:1-2-16:0-monogalactosyldiacylglycerol desaturase, encoded by AH001962, AH001965, AH001964, AH001963, AH004742, AH004740, AH003161, AH003126
6. 1-18:1-2-16:1-monogalactosyldiacylglycerol + dioxygen + 2 reduced ferredoxin [iron-sulfur] cluster + 2 H+ => 1-18:2-2-16:1-monogalactosyldiacylglycerol + 2 H2O + 2 oxidized ferredoxin [iron-sulfur] cluster (EC 1.14.19.23; RXN-8296)
   no enzyme is linked to this step in the database
7. 1-18:2-2-16:1-monogalactosyldiacylglycerol + dioxygen + 2 reduced ferredoxin [iron-sulfur] cluster + 2 H+ => 1-18:3-2-16:1-monogalactosyldiacylglycerol + 2 H2O + 2 oxidized ferredoxin [iron-sulfur] cluster (EC 1.14.19.35; RXN-8297)
   no enzyme is linked to this step in the database
   follows step 4
8. 1-18:3-2-16:1-monogalactosyldiacylglycerol + dioxygen + 2 reduced ferredoxin [iron-sulfur] cluster + 2 H+ => 1-18:3-2-16:2-monogalactosyldiacylglycerol + 2 H2O + 2 oxidized ferredoxin [iron-sulfur] cluster (EC 1.14.19.23; RXN-8308)
   no enzyme is linked to this step in the database
   follows step 3
9. 1-18:1-2-16:1-monogalactosyldiacylglycerol + dioxygen + 2 reduced ferredoxin [iron-sulfur] cluster + 2 H+ => 1-18:1-2-16:2-monogalactosyldiacylglycerol + 2 H2O + 2 oxidized ferredoxin [iron-sulfur] cluster (EC 1.14.19.23; RXN-8302)
   no enzyme is linked to this step in the database
   follows step 5
10. 1-18:1-2-16:2-monogalactosyldiacylglycerol + dioxygen + 2 reduced ferredoxin [iron-sulfur] cluster + 2 H+ => 1-18:2-2-16:2-monogalactosyldiacylglycerol + 2 H2O + 2 oxidized ferredoxin [iron-sulfur] cluster (EC 1.14.19.23; RXN-8298)
   no enzyme is linked to this step in the database
11. 1-18:2-2-16:2-monogalactosyldiacylglycerol + dioxygen + 2 reduced ferredoxin [iron-sulfur] cluster + 2 H+ => 1-18:3-2-16:2-monogalactosyldiacylglycerol + 2 H2O + 2 oxidized ferredoxin [iron-sulfur] cluster (EC 1.14.19.35; RXN-8299)
   no enzyme is linked to this step in the database
12. 1-18:3-2-16:2-monogalactosyldiacylglycerol + dioxygen + 2 reduced ferredoxin [iron-sulfur] cluster + 2 H+ => 1-18:3-2-16:3-monogalactosyldiacylglycerol + 2 H2O + 2 oxidized ferredoxin [iron-sulfur] cluster (EC 1.14.19.35; RXN-8309)
   no enzyme is linked to this step in the database
   follows step 8
13. 1-18:1-2-16:2-monogalactosyldiacylglycerol + dioxygen + 2 reduced ferredoxin [iron-sulfur] cluster + 2 H+ => 1-18:1-2-16:3-monogalactosyldiacylglycerol + 2 H2O + 2 oxidized ferredoxin [iron-sulfur] cluster (EC 1.14.19.35; RXN-8303)
   no enzyme is linked to this step in the database
   follows step 9
14. 1-18:1-2-16:3-monogalactosyldiacylglycerol + dioxygen + 2 reduced ferredoxin [iron-sulfur] cluster + 2 H+ => 1-18:2-2-16:3-monogalactosyldiacylglycerol + 2 H2O + 2 oxidized ferredoxin [iron-sulfur] cluster (EC 1.14.19.23; RXN-8300)
   no enzyme is linked to this step in the database
15. 1-18:2-2-16:1-monogalactosyldiacylglycerol + dioxygen + 2 reduced ferredoxin [iron-sulfur] cluster + 2 H+ => 1-18:2-2-16:2-monogalactosyldiacylglycerol + 2 H2O + 2 oxidized ferredoxin [iron-sulfur] cluster (EC 1.14.19.23; RXN-8305)
   no enzyme is linked to this step in the database
   follows step 4
16. 1-18:2-2-16:2-monogalactosyldiacylglycerol + dioxygen + 2 reduced ferredoxin [iron-sulfur] cluster + 2 H+ => 1-18:2-2-16:3-monogalactosyldiacylglycerol + 2 H2O + 2 oxidized ferredoxin [iron-sulfur] cluster (EC 1.14.19.35; RXN-8306)
   no enzyme is linked to this step in the database
   follows step 10
17. 1-18:2-2-16:3-monogalactosyldiacylglycerol + dioxygen + 2 reduced ferredoxin [iron-sulfur] cluster + 2 H+ => 1-18:3-2-16:3-monogalactosyldiacylglycerol + 2 H2O + 2 oxidized ferredoxin [iron-sulfur] cluster (EC 1.14.19.35; RXN-8301)
   no enzyme is linked to this step in the database
   follows step 14
18. 1-18:2-2-18:2-monogalactosyldiacylglycerol + dioxygen + 2 reduced ferredoxin [iron-sulfur] cluster + 2 H+ => 1-18:3-2-18:2-monogalactosyldiacylglycerol + 2 H2O + 2 oxidized ferredoxin [iron-sulfur] cluster (EC 1.14.19.35; RXN-8366)
   no enzyme is linked to this step in the database
19. 1-18:3-2-18:2-monogalactosyldiacylglycerol + dioxygen + 2 reduced ferredoxin [iron-sulfur] cluster + 2 H+ => 1-18:3-2-18:3-monogalactosyldiacylglycerol + 2 H2O + 2 oxidized ferredoxin [iron-sulfur] cluster (EC 1.14.99.35; RXN-8369)
   no enzyme is linked to this step in the database
20. 1-18:2-2-18:2-monogalactosyldiacylglycerol + dioxygen + 2 reduced ferredoxin [iron-sulfur] cluster + 2 H+ => 1-18:2-2-18:3-monogalactosyldiacylglycerol + 2 H2O + 2 oxidized ferredoxin [iron-sulfur] cluster (EC 1.14.19.35; RXN-8367)
   no enzyme is linked to this step in the database
21. 1-18:2-2-18:3-monogalactosyldiacylglycerol + dioxygen + 2 reduced ferredoxin [iron-sulfur] cluster + 2 H+ => 1-18:3-2-18:3-monogalactosyldiacylglycerol + 2 H2O + 2 oxidized ferredoxin [iron-sulfur] cluster (EC 1.14.19.35; RXN-8368)
   no enzyme is linked to this step in the database
22. 1-18:1-2-16:0-digalactosyldiacylglycerol + dioxygen + 2 reduced ferredoxin [iron-sulfur] cluster + 2 H+ => 1-18:2-2-16:0-digalactosyldiacylglycerol + 2 H2O + 2 oxidized ferredoxin [iron-sulfur] cluster (EC 1.14.19.23; RXN-8363)
   no enzyme is linked to this step in the database
23. 1-18:2-2-16:0-digalactosyldiacylglycerol + dioxygen + a reduced two electron carrier => 1-18:3-2-16:0-digalactosyldiacylglycerol + 2 H2O + an oxidized electron carrier (EC 1.14.19.35; RXN-8364)
   no enzyme is linked to this step in the database
24. 1-18:2-2-18:2-digalactosyldiacylglycerol + dioxygen + 2 reduced ferredoxin [iron-sulfur] cluster + 2 H+ => 1-18:2-2-18:3-digalactosyldiacylglycerol + 2 H2O + 2 oxidized ferredoxin [iron-sulfur] cluster (EC 1.14.19.35; RXN-8313)
   no enzyme is linked to this step in the database
25. 1-18:2-2-18:3-digalactosyldiacylglycerol + dioxygen + 2 reduced ferredoxin [iron-sulfur] cluster + 2 H+ => 1-18:3-2-18:3-digalactosyldiacylglycerol + 2 H2O + 2 oxidized ferredoxin [iron-sulfur] cluster (EC 1.14.19.35; RXN-8314)
   no enzyme is linked to this step in the database
26. 1-18:2-2-18:2-digalactosyldiacylglycerol + dioxygen + 2 reduced ferredoxin [iron-sulfur] cluster + 2 H+ => 1-18:3-2-18:2-digalactosyldiacylglycerol + 2 H2O + 2 oxidized ferredoxin [iron-sulfur] cluster (EC 1.14.19.35; RXN-8310)
   no enzyme is linked to this step in the database
27. 1-18:3-2-18:2-digalactosyldiacylglycerol + dioxygen + 2 reduced ferredoxin [iron-sulfur] cluster + 2 H+ => 1-18:3-2-18:3-digalactosyldiacylglycerol + 2 H2O + 2 oxidized ferredoxin [iron-sulfur] cluster (EC 1.14.19.35; RXN-8311)
   no enzyme is linked to this step in the database
28. 1-16:0-2-18:2-digalactosyldiacylglycerol + dioxygen + 2 reduced ferredoxin [iron-sulfur] cluster + 2 H+ => 1-16:0-2-18:3-digalactosyldiacylglycerol + 2 H2O + 2 oxidized ferredoxin [iron-sulfur] cluster (EC 1.14.19.35; RXN-8365)
   no enzyme is linked to this step in the database

Genes (8): AH001962, AH001965, AH001964, AH001963, AH004742, AH004740, AH003161, AH003126

Identifier: PWY-782
Synonyms: fatty acid desaturation; polyunsaturated glycolipid biosynthesis
Pathway class: Glycolipid Biosynthesis
Linked pathways: 1-18:2-2-18:2-monogalactosyldiacylglycerol -> galactolipid biosynthesis I; 1-16:0-2-18:2-digalactosyldiacylglycerol -> galactolipid biosynthesis I; 1-18:1-2-16:0-digalactosyldiacylglycerol -> galactolipid biosynthesis I; 1-18:2-2-18:2-digalactosyldiacylglycerol -> galactolipid biosynthesis I; 1-18:1-2-16:0-monogalactosyldiacylglycerol -> galactolipid biosynthesis I
Evidence in the reference record: computational

Summary (from the reference record of this pathway):
Fatty acids constitute a major component of plant membranes in the form of glycerolipids, mainly phosphoglycerolipids and glycosylglycerolipids. The majority of them have C16 or C18 carbon chains and are attached to the sn-1 and sn-2 positions of the glycerol backbone. In Arabidopsis, the major fatty acids are C16:0, C16:1, C16:2, C16:3, C18:1, C18:2, and C18:3. Unsaturated fatty acids are significant to membrane functions such as photosynthesis and cold tolerance. C16:3 and C18:3 together make up more than 90% of the fatty acid content of monogalactosyldiacylglycerol (MGDG), a major glycosylglycerolipid of leaf chloroplast membranes. C18:1 is desaturated from C18:0 in the form of stearoyl-ACP (oleate biosynthesis I (plants)) and is subsequently incorporated into glycerolipids. The rest of the unsaturated fatty acids, C16:1, C16:2, C16:3, C18:2 and C18:3, on the other hand, are desaturated from C16:0 or C18:1 after C16:0 and C18:1 are incorporated into glycerolipids. These latter desaturation processes are catalyzed by membrane-bound fatty acid desaturases, and occur in chloroplasts and ER. Fatty acid desaturation is best studied in Arabidopsis using desaturase mutants. The depicted glycosylglyceride desaturation pathway illustrates the biosynthesis of 18:3-16:3-MGDG and 18:3-18:3-DGDG, the two most abundant glycosylglycerolipid found in chloroplast membranes. It is noteworthy that desaturation occurs on both sn-1 and sn-2 acyl chains, and that the order of the desaturation steps on one chain versus the other is not known. Here, all the possible steps are presented.
